Organism: Saccharomyces cerevisiae

Inferred computationally, by protein orthology, from the curated human pathway; names of forms and residue numbers follow that pathway's proteins.

Steps in order:

Step 1: GTP-bound RAC1 and CDC42 bind IQGAPs
Inputs: IQGAP [cytosol] + Active RAC1/CDC42 [plasma membrane]
Outputs: RAC1,CDC42:GTP:IQGAPs [plasma membrane]
Where:
  IQGAP = any of IQGAP1 dimer, IQGAP2 dimer, IQGAP3 dimer
  IQGAP1 dimer = complex of 2 IQG1(2-1657)
  IQGAP2 dimer = complex of 2 IQG1(2-1575)
  IQGAP3 dimer = complex of 2 IQG1(1-1631)
  Active RAC1/CDC42 = any of CDC42:GTP, RAC1:GTP
  CDC42:GTP = complex of CDC42, GTP
  RAC1:GTP = complex of GTP, RAC1 (RHO5)
  RAC1,CDC42:GTP:IQGAPs = complex of IQGAP, Active RAC1/CDC42
References, PMID: 9199170, 11948177, 21730051, 8798539, 17244649
Followed by: step 2

Step 2: IQGAPs bind F-actin, which is inhibited by calmodulin
Inputs: RAC1,CDC42:GTP:IQGAPs [plasma membrane] + F-actin [cytosol]
Outputs: RAC1,CDC42:GTP:IQGAP:F-actin [plasma membrane]
Where:
  RAC1,CDC42:GTP:IQGAP:F-actin = complex of RAC1,CDC42:GTP:IQGAPs, F-actin
References, PMID: 9199170, 8756646, 21730051, 9368021, 17244649

Genes (3): CDC42, IQG1, RHO5

These steps make up the pathway: RHO GTPases activate IQGAPs
Reactome R-SCE-5626467

Part of: RHO GTPase Effectors

References, PMID: 22182509, 9199170, 11948177, 8756646, 21730051, 9368021, 8798539, 17244649